One subsystem of 319707.12 (emmamglass/ProbioticsAndWomensHealth), a genome-scale metabolic model of Mycolicibacterium aubagnense: 26 reactions and 38 genes.
The model file names no subsystems; reactions are grouped by the subsystem or pathway that their identifiers have in BiGG, VMH, KEGG or MetaCyc, so a group may be only a fragment of its pathway.
Gene identifiers with a prefix, such as mphl:MPHLCCUG_01489, appear to be sequence matches in KEGG and can belong to other species.

1. Homoserine O-Succinyltransferase, EC 2.3.1.46
   Succinyl-CoA + L-Homoserine → O-Succinyl-L-homoserine + CoA  (cytosol)
   Genes: mphl:MPHLCCUG_01489

2. METBALT-RXN, EC 2.5.1.48, 4.3.1.-
   H2O + O-Succinyl-L-homoserine → NH3 + Succinate + H+ + 2-Oxobutyrate  (cytosol)
   Genes: mvq:MYVA_4498

3. O-Succinylhomoserine (Thiol)-Lyase, EC 2.5.1.48, 4.2.99.9
   L-Cysteine + O-Succinyl-L-homoserine → Succinate + H+ + (2R)-2-azaniumyl-4-{[(2R)-2-azaniumyl-2-carboxylatoethyl]sulfanyl}butanoate  (cytosol)
   Genes: mvq:MYVA_4498

4. Beta-cystathionase, EC 4.4.1.8
   (2R)-2-azaniumyl-4-{[(2R)-2-azaniumyl-2-carboxylatoethyl]sulfanyl}butanoate + H2O → Homocysteine + NH3 + Pyruvate  (cytosol)
   Genes: fpe:Ferpe_0257

5. 3-Mercaptopyruvate:cyanide sulfurtransferase, EC 2.8.1.2
   Mercaptopyruvate + Sulfite ⇌ Pyruvate + H2S2O3  (cytosol)
   Genes: mkm:Mkms_4806 or mvq:MYVA_1425 or myv:G155_05415 or rop:ROP_30000 or gob:Gobs_1776

6. L-Cystine L-Cysteine-Lyase (Deaminating), EC 4.4.1.1, 4.4.1.8
   L-Cystine + H2O ⇌ Thiocysteine + NH3 + Pyruvate  (cytosol)
   Genes: fpe:Ferpe_0257 or myv:G155_11520

7. ADENOSYLHOMOCYSTEINASE-RXN, EC 3.3.1.1
   H2O + S-Adenosyl-homocysteine ⇌ Homocysteine + Adenosine  (cytosol)
   Genes: osp:Odosp_1429 or mye:AB431_07930

8. 5-Methyltetrahydrofolate:L-homocysteine S-methyltransferase, EC 2.1.1.13
   5-Methyltetrahydrofolate + Homocysteine ⇌ L-Methionine + Tetrahydrofolate  (cytosol)
   Genes: daa:AKL17_2636 or mjl:Mjls_3161

9. Methionine Adenosyltransferase, EC 2.5.1.6
   L-Methionine + H2O + ATP → Phosphate + PPi + S-Adenosyl-L-methionine + H+  (cytosol)
   Genes: mll:B1R94_16175

10. DNA (cytosine-5-)-methyltransferase, EC 2.1.1.37
   DNA cytosine + S-Adenosyl-L-methionine ⇌ DNA 5-methylcytosine + S-Adenosyl-homocysteine + H+  (cytosol)
   Genes: gob:Gobs_0756 or ank:AnaeK_3948 or kco:BWI95_17210

11. L-methionine:oxidized-thioredoxin S-oxidoreductase, EC 1.8.4.13, 1.8.4.14
   H2O + L-Methionine + trdox ⇌ L-Methionine S-oxide + trdrd  (cytosol)
   Genes: mpo:Mpop_3912

12. 5-Methyltetrahydropteroyltriglutamate---Homocysteine S-Methyltransferase, EC 2.1.1.14
   Homocysteine + 5-Methyltetrahydropteroyltri-L-glutamate → L-Methionine + Tetrahydropteroyltri-L-glutamate  (cytosol)
   Genes: mcht:MCHIJ_12340 or gry:D7I44_01340

13. Acetyl-CoA:L-homoserine O-acetyltransferase, EC 2.3.1.31
   Acetyl-CoA + L-Homoserine → O-Acetyl-L-homoserine + CoA  (cytosol)
   Genes: mphl:MPHLCCUG_01489

14. O-Acetyl-L-Homoserine Succinate-Lyase (Adding Cysteine), EC 2.5.1.48
   L-Cysteine + O-Acetyl-L-homoserine → Acetate + H+ + Cystathionine  (cytosol)
   Genes: mvq:MYVA_4498

15. O-Acetyl-L-Homoserine:Hydrogen Sulfide S-(3-Amino-3-Carboxypropyl)Transferase, EC 2.5.1.49, 4.2.99.10
   H2S + O-Acetyl-L-homoserine → Acetate + Homocysteine  (cytosol)
   Genes: mdx:BTO20_27090 or rva:Rvan_3579

16. S-Methyl-5'-Thioadenosine:Phosphate S-Methyl-5-Thio-Alpha-D-Ribosyl-Transferase, EC 2.4.2.28
   methylthioribose-1-phosphate + Adenine → 5-Methylthioadenosine + Phosphate  (cytosol)
   Genes: thef:E1B22_09150 or thep:DYI95_005460 or myv:G155_25505

17. Putrescine Aminopropyltransferase, EC 2.5.1.16
   S-Adenosylmethioninamine + Putrescine ⇌ Spermidine + H+ + 5-Methylthioadenosine  (cytosol)
   Genes: ncy:NOCYR_3687 or msa:Mycsm_02222

18. S-Adenosylmethioninamine:Spermidine 3-Aminopropyltransferase, EC 2.5.1.16, 2.5.1.22
   Spermine + H+ + 5-Methylthioadenosine ⇌ Spermidine + S-Adenosylmethioninamine  (cytosol)
   Genes: ncy:NOCYR_3687 or msa:Mycsm_02222

19. L-Serine hydro-lyase (deaminating), EC 4.3.1.17
   L-Serine ⇌ Dehydroalanine + H2O  (cytosol)
   Genes: mdx:BTO20_32595 or rop:ROP_15050

20. Serine Acetyltransferase, EC 2.3.1.30
   Acetyl-CoA + L-Serine ⇌ O-Acetyl-L-serine + CoA  (cytosol)
   Genes: mpl:Mpal_1220 or mye:AB431_27900 or cfus:CYFUS_002535

21. Cysteine Synthase, EC 2.5.1.47, 2.5.1.65
   H2S + O-Acetyl-L-serine → Acetate + L-Cysteine  (cytosol)
   Genes: nfa:PNF1_240 or rcr:NCTC10994_03132 or pfla:Pflav_073950 or msa:Mycsm_05991

22. Cysteine Dioxygenase, EC 1.13.11.20
   L-Cysteine + O2 ⇌ 3-Sulfinoalanine + H+  (cytosol)
   Genes: msd:MYSTI_00948

23. 3-Sulfino-L-Alanine:2-Oxoglutarate Aminotransferase, EC 2.6.1.1
   2-Oxoglutarate + 3-Sulfinoalanine ⇌ 3-Sulfinopyruvate + L-Glutamate  (cytosol)
   Genes: tmr:Tmar_0353

24. L-Cysteate:2-oxoglutarate aminotransferase, EC 2.6.1.1
   L-Cysteate + 2-Oxoglutarate ⇌ 3-Sulfopyruvate + L-Glutamate  (cytosol)
   Genes: tmr:Tmar_0353

25. CGT, EC 2.6.1.1, 2.6.1.3
   L-Glutamate + Mercaptopyruvate ⇌ 2-Oxoglutarate + L-Cysteine  (cytosol)
   Genes: tmr:Tmar_0353

26. L-Cysteine Hydrogen-Sulfide-Lyase (Deaminating; Pyruvate-Forming), EC 4.1.99.1, 4.4.1.1, 4.4.1.28
   H2O + L-Cysteine → NH3 + Pyruvate + H+ + H2S  (cytosol)
   Genes: fpe:Ferpe_0257 or myv:G155_11520

Subsystem: Cysteine and methionine metabolism